Photosynthesis > photophosphorylation > cytochrome b6/f complex > apocytochrome f component PetA
Beta vulgaris subsp. vulgaris, MapMan bin assignment (MapMan store resource 534)

Identifier: 1.1.2.1
Parent bin: Photosynthesis > photophosphorylation > cytochrome b6/f complex

Genes assigned to this bin (1):
- alg63301.1
